Organism: Punica granatum
Source: MapMan bin assignment (PLAZA 5.0)

Substrate adaptor of SCF E3 ubiquitin ligase complex (2):
PGR044G1808, PGR142G0602

Regulator protein (1):
PGR042G0685

MapMan bin: External stimuli response > light > UV-A/blue light > zeitlupe-mediated photoperception
Identifier: 26.1.2.3
Parent bin: External stimuli response > light > UV-A/blue light
Child terms with annotated genes: External stimuli response > light > UV-A/blue light > zeitlupe-mediated photoperception > substrate adaptor of SCF E3 ubiquitin ligase complex (ADO) (2); External stimuli response > light > UV-A/blue light > zeitlupe-mediated photoperception > regulator protein (GIGANTEA) (1)
